Complex: Predicted complex CSTB-CTSH
Organism: Homo sapiens
Complex Portal accession: CPX-20713

Components:
1. CSTB (Cystatin-B, UniProt P04080)
2. CTSH (Pro-cathepsin H, UniProt P09668)

hu.MAP: huMAP3_02850.1
Evidence: machine learning method evidence used in automatic assertion (ECO:0008004)